2-deoxy-D-ribose 1-phosphate degradation in Colletotrichum tofieldiae

Class: Carbohydrate degradation. Proteins placed by automatic annotation (unreviewed entries).

Sub-pathway: D-glyceraldehyde 3-phosphate and acetaldehyde from 2-deoxy-alpha-D-ribose 1-phosphate
Step 2 of 2: deoxyribose-phosphate aldolase (EC 4.1.2.4). Genes: CT0861_00890 (A0A166VW46)
  2-deoxy-D-ribose 5-phosphate = D-glyceraldehyde 3-phosphate + acetaldehyde [RHEA:12821]
